MapMan bin: Multi-process regulation > Programmed Cell Death (PCD) system > vacuole-mediated cell death > metacaspase-like regulator (MCP2)
Species: Oryza sativa ssp. indica
Database: MapMan bin assignment (PLAZA 5.0)
Identifier: 27.2.4.3
Parent bin: Multi-process regulation > Programmed Cell Death (PCD) system > vacuole-mediated cell death

Genes assigned to this bin (3):
- OsR498G0102147300.01
- OsR498G0511102600.01
- OsR498G1119377800.01
